Siroheme biosynthesis in Micromonospora phaseoli

Class: Porphyrin-containing compound metabolism. Proteins placed by automatic annotation (unreviewed entries).

Sub-pathway: sirohydrochlorin from precorrin-2
Step 1 of 1: precorrin-2 dehydrogenase (EC 1.3.1.76). Genes: SAMN05443287_1032 (A0A1H6W3V3)
  precorrin-2 + NAD(+) = sirohydrochlorin + NADH + 2 H(+) [RHEA:15613]
